A KEGG organism pathway
Organism: Spiroplasma turonicum (Prokaryotes > Bacteria > Mycoplasmatota > Spiroplasma)
Projected from a reference pathway through KEGG orthologs, so not all of it need apply to this organism.

[Genes]
dnaC (STURON_0025): replicative DNA helicase [K02314; EC 5.6.2.3]
dnaG (STURON_00280): DNA primase [K02316; EC 2.7.7.101]
polA (STURON_00164): DNA polymerase I [K02335; EC 2.7.7.7]
dnaE (STURON_00163): DNA polymerase III subunit alpha [K02337; EC 2.7.7.7]
dnaN (STURON_002): DNA polymerase III subunit beta [K02338; EC 2.7.7.7]
holA (STURON_00472): DNA polymerase III subunit delta [K02340; EC 2.7.7.7]
holB (STURON_009): DNA polymerase III subunit delta' [K02341; EC 2.7.7.7]
STURON_00541: hypothetical protein [K02342; EC 2.7.7.7]
dnaX (STURON_006): DNA polymerase III subunits gamma and tau [K02343; EC 2.7.7.7]
ssbA (STURON_0022): single-strand DNA-binding protein [K03111]
STURON_00822: single-stranded DNA-binding protein [K03111]
dnaB (STURON_00166): replication initiation and membrane attachment protein [K03346]
ruvB (STURON_00505): Holliday junction DNA helicase RuvB [K03551; EC 5.6.2.4]
recA (STURON_00834): recombination protein RecA [K03553]
recD (STURON_00389): exodeoxyribonuclease V subunit alpha [K03581; EC 3.1.11.5]
recO (STURON_00278): DNA repair protein RecO (recombination protein O) [K03584]
pcrA (STURON_0093): ATP-dependent DNA helicase [K03657; EC 5.6.2.4]
recU (STURON_00856): recombination protein U [K03700]
polC (STURON_00266): DNA polymerase III subunit alpha (PolC) [K03763; EC 2.7.7.7]
recR (STURON_007): recombination protein RecR [K06187]
dnaI (STURON_00167): primosomal protein DnaI [K11144]

This pathway is Homologous recombination - Spiroplasma turonicum.
KEGG pathway stur03440
Class: Genetic Information Processing > Replication and repair
